One subsystem of Chlorella Ohadii GEM (fayazsoleymani/c_ohadii_GEM), a genome-scale metabolic model of Chlorella ohadii: 3 reactions and 1 gene.
The model file names no subsystems; reactions are grouped by the subsystem or pathway that their identifiers have in BiGG, VMH, KEGG or MetaCyc, so a group may be only a fragment of its pathway.

- Palmitoyl-ACPs [chloroplast] + 1-palmitoyl-sn-glycerol 3-phosphate [chloroplast] + 3.88438e-05 prot_KAI7843474.1 [0] => [GP1001] PA(16:0/16:0), prokaryotic [chloroplast] + Acyl-carrier protein [chloroplast]. 1-acyl-sn-glycerol-3-phosphate acyltransferase, encoded by KAI7838407.1.
- [GP1005] LPA(18:1(9Z)/0:0), prokaryotic + Palmitoyl-ACPs => [GP1001] PA(18:1(9Z)/16:0), prokaryotic + Acyl-carrier protein in the chloroplast. 1-acyl-sn-glycerol-3-phosphate acyltransferase, encoded by KAI7838407.1.
- [GP1005] LPA(18:0/0:0), prokaryotic + Palmitoyl-ACPs => [GP1001] PA(16:0/18:0), prokaryotic + Acyl-carrier protein in the chloroplast. 1-acyl-sn-glycerol-3-phosphate acyltransferase, encoded by KAI7838407.1.

Subsystem: phosphatidic acid synthesis, chloroplast